Propanoate metabolism in Paraclostridium bifermentans Cbm
Subsystem of AGORA2 Paraclostridium bifermentans Cbm, a genome-scale metabolic model of Paraclostridium bifermentans Cbm, version 2.01. It holds 6 reactions and 8 genes.
Reactions are grouped by the subsystem they have in other AGORA2 strains.

- (S)-propane-1,2-diol -> H2O + Propanal in the cytoplasm. S Propane 1 2 diol dehydratase (EC 4.2.1.28), encoded by Paraclostridium_bifermentans_Cbm__.RAST.CDS.1615 or Paraclostridium_bifermentans_Cbm__.RAST.CDS.1613 or Paraclostridium_bifermentans_Cbm__.RAST.CDS.1614.
- Succinyl-CoA <-> (R)-methylmalonyl-CoA(5-) in the cytoplasm. Methylmalonyl-CoA mutase (EC 5.4.99.2), encoded by Paraclostridium_bifermentans_Cbm__.RAST.CDS.812.
- (R)-methylmalonyl-CoA(5-) <-> (S)-methylmalonyl-CoA(5-) in the cytoplasm. methylmalonyl-CoA epimerase (EC 5.1.99.1), encoded by Paraclostridium_bifermentans_Cbm__.RAST.CDS.809.
- 2-Oxobutanoate + CoA -> Formate + Propanoyl-CoA in the cytoplasm. 2-Oxobutanoate formate lyase (EC 2.3.1.54), encoded by Paraclostridium_bifermentans_Cbm__.RAST.CDS.3389 or Paraclostridium_bifermentans_Cbm__.RAST.CDS.2612.
- phosphate + Propanoyl-CoA -> CoA + Propanoyl phosphate in the cytoplasm. Phosphate acetyltransferase (EC 2.3.1.8), no gene assigned.
- ADP + Propanoyl phosphate <-> ATP + Propionate in the cytoplasm. Propionate kinase (EC 2.7.2.1), encoded by Paraclostridium_bifermentans_Cbm__.RAST.CDS.2800.

Genes: Paraclostridium_bifermentans_Cbm__.RAST.CDS.1615, Paraclostridium_bifermentans_Cbm__.RAST.CDS.1613, Paraclostridium_bifermentans_Cbm__.RAST.CDS.1614, Paraclostridium_bifermentans_Cbm__.RAST.CDS.809, Paraclostridium_bifermentans_Cbm__.RAST.CDS.812, Paraclostridium_bifermentans_Cbm__.RAST.CDS.3389, Paraclostridium_bifermentans_Cbm__.RAST.CDS.2612, Paraclostridium_bifermentans_Cbm__.RAST.CDS.2800